Pathway: Non-homologous end-joining - Ursus arctos (brown bear)
KEGG pathway uah03450
Organism: Ursus arctos (brown bear) (Eukaryotes > Animals > Mammals > Carnivora)
The steps and any description are KEGG's general ones. This genome's genes are matched to them by orthology.
Class: Genetic Information Processing > Replication and repair

Genes:
- DNTT (113251768): DNA nucleotidylexotransferase isoform X1 [K00977; EC 2.7.7.31]
- POLL (113251852): DNA polymerase lambda isoform X1 [K03512; EC 2.7.7.7, 4.2.99.-]
- POLM (113257880): DNA-directed DNA/RNA polymerase mu isoform X1 [K03513; EC 2.7.7.7]
- FEN1 (113246985): flap endonuclease 1 [K04799; EC 3.1.-.-]
- PRKDC (113268119): DNA-dependent protein kinase catalytic subunit isoform X2 [K06642; EC 2.7.11.1]
- LIG4 (113251530): DNA ligase 4 [K10777; EC 6.5.1.1]
- MRE11 (113259822): double-strand break repair protein MRE11 [K10865]
- RAD50 (113261715): DNA repair protein RAD50 [K10866; EC 3.6.-.-]
- XRCC6 (113241722): ATP-dependent DNA helicase 2 subunit 1 [K10884]
- XRCC5 (113250485): ATP-dependent DNA helicase 2 subunit 2 [K10885]
- XRCC4 (113255136): DNA-repair protein XRCC4 [K10886]
- DCLRE1C (113241390): DNA cross-link repair 1C protein [K10887; EC 3.1.-.-]
- NHEJ1 (113250442): non-homologous end-joining factor 1 [K10980]
